A KEGG organism pathway
Organism: Melioribacter roseus (Prokaryotes > Bacteria > Ignavibacteriota > Melioribacter)
The steps and any description are KEGG's general ones. This genome's genes are matched to them by orthology.

Reaction sequence 1 (genes listed for only part of it):
1) 3-Phospho-D-glycerate => 3-Phosphonooxypyruvate. 3-Phospho-D-glycerate + NAD+ <=> 3-Phosphonooxypyruvate + NADH + H+ (R01513, EC 1.1.1.95). Catalysed by D-3-phosphoglycerate dehydrogenase / 2-oxoglutarate reductase: MROS_0263, MROS_1418.
2) 3-Phosphonooxypyruvate => O-Phospho-L-serine. O-Phospho-L-serine + 2-Oxoglutarate <=> 3-Phosphonooxypyruvate + L-Glutamate (R04173, EC 2.6.1.52). Catalysed by phosphoserine aminotransferase: MROS_0721.
3) O-Phospho-L-serine => L-Serine. Reaction R00582. No gene is listed for this step.

Reaction sequence 2 (genes listed for only part of it):
1) Formaldehyde => Glycerone. Reaction R01440. No gene is listed for this step.
2) Glycerone => Glycerone phosphate. Reaction R01011. No gene is listed for this step.
3) Glycerone phosphate <=> D-Fructose 1,6-bisphosphate. D-Fructose 1,6-bisphosphate <=> Glycerone phosphate + D-Glyceraldehyde 3-phosphate (R01068, EC 4.1.2.13). Catalysed by fructose-bisphosphate aldolase, class II: MROS_0675.
4) D-Fructose 1,6-bisphosphate => D-Fructose 6-phosphate. D-Fructose 1,6-bisphosphate + H2O <=> D-Fructose 6-phosphate + Orthophosphate (R00762, EC 3.1.3.11). Catalysed by fructose-1,6-bisphosphatase I: MROS_1556.

Further reactions:
  Glycine => L-Serine. 5,10-Methylenetetrahydrofolate + Glycine + H2O <=> Tetrahydrofolate + L-Serine (R00945, EC 2.1.2.1). Catalysed by glycine hydroxymethyltransferase: MROS_0048.
  2-Phospho-D-glycerate <=> Phosphoenolpyruvate. 2-Phospho-D-glycerate <=> Phosphoenolpyruvate + H2O (R00658, EC 4.2.1.11). Catalysed by enolase 1/2/3: MROS_0349.
  Phosphoenolpyruvate => Oxaloacetate. Orthophosphate + Oxaloacetate <=> H2O + Phosphoenolpyruvate + CO2 (R00345, EC 4.1.1.31). Catalysed by phosphoenolpyruvate carboxylase: MROS_0477.
  Oxaloacetate => (S)-Malate. (S)-Malate + NAD+ <=> Oxaloacetate + NADH + H+ (R00342, EC 1.1.1.37). Catalysed by malate dehydrogenase: MROS_2852.
  Acetate <=> Acetyl phosphate. ATP + Acetate <=> ADP + Acetyl phosphate (R00315, EC 2.7.2.1). Catalysed by acetate kinase: MROS_0094, MROS_1926.
  Acetyl phosphate <=> Acetyl-CoA. Acetyl-CoA + Orthophosphate <=> CoA + Acetyl phosphate (R00230, EC 2.3.1.8). Catalysed by phosphate acetyltransferase: MROS_2846.
  Acetate <=> Acetyl-CoA. ATP + Acetate + CoA <=> AMP + Diphosphate + Acetyl-CoA (R00235, EC 6.2.1.1). Catalysed by acetyl-CoA synthetase: MROS_2210.
  (2R)-O-Phospho-3-sulfolactate => (2R)-3-Sulfolactate. (2R)-O-Phospho-3-sulfolactate + H2O <=> (2R)-3-Sulfolactate + Orthophosphate (R05789, EC 3.1.3.71). Catalysed by 2-phosphosulfolactate phosphatase: MROS_1728.
  (2R)-3-Sulfolactate => 3-Sulfopyruvate. (2R)-3-Sulfolactate + NAD+ <=> 3-Sulfopyruvate + NADH + H+ (R07136, EC 1.1.1.37). Catalysed by malate dehydrogenase: MROS_2852.
  D-Fructose 6-phosphate => D-Fructose 1,6-bisphosphate. ATP + D-Fructose 6-phosphate <=> ADP + D-Fructose 1,6-bisphosphate (R00756, EC 2.7.1.11). Catalysed by ATP-dependent phosphofructokinase / diphosphate-dependent phosphofructokinase: MROS_1432, MROS_2233.
  L-Serine => 5,10-Methylenetetrahydromethanopterin. L-Serine + 5,6,7,8-Tetrahydromethanopterin <=> 5,10-Methylenetetrahydromethanopterin + Glycine + H2O (R09099, EC 2.1.2.1). Catalysed by glycine hydroxymethyltransferase: MROS_0048.
  2-Phospho-D-glycerate <=> 3-Phospho-D-glycerate (R01518, EC 5.4.2.11). Catalysed by 2,3-bisphosphoglycerate-dependent phosphoglycerate mutase: MROS_0684.
  Pyruvate => Phosphoenolpyruvate. ATP + Pyruvate + H2O <=> AMP + Phosphoenolpyruvate + Orthophosphate (R00199, EC 2.7.9.2). Catalysed by pyruvate, water dikinase: MROS_2798.

Name of this pathway: Methane metabolism - Melioribacter roseus
KEGG pathway mro00680
Class: Metabolism > Energy metabolism

Methane is metabolized principally by methanotrophs and methanogens in the global carbon cycle. Methanotrophs consume methane as the only source of carbon, while methanogens produce methane as a metabolic byproduct. Methylotrophs, which are microorganisms that can obtain energy for growth by oxidizing one-carbon compounds, such as methanol and methane, are situated between methanotrophs and methanogens. Methanogens can obtain energy for growth by converting a limited number of substrates to methane under anaerobic conditions. Three types of methanogenic pathways are known: CO2 to methane, methanol to methane, and acetate to methane. Methanogens use 2-mercaptoethanesulfonate (CoM; coenzyme M) as the terminal methyl carrier in methanogenesis and have four enzymes for CoM biosynthesis. Coenzyme B-Coenzyme M heterodisulfide reductase (Hdr), requiring for the final reaction steps of methanogenic pathway, is divided into two types: cytoplasmic HdrABC in most methanogens and membrane-bound HdrED in Methanosarcina species. In methanotrophs and methyltrophs methane is oxidized to form formaldehyde, which is at the diverging point for further oxidation to CO2 for energy source and assimilation for biosynthesis. There are three pathways that convert formaldehyde to C2 or C3 compounds: serine pathway, ribulose monophosphate pathway, and xylulose monophosphate pathway. The first two pathways are found in prokaryotes and the third is found in yeast. As a special case of methylotrophs, various amines can be used as carbon sources in trimethylamine metabolism.
